RNA biosynthesis > RNA polymerase II-dependent transcription > transcription initiation > TFIIa basal transcription factor heterodimer > large subunit
Sequoiadendron giganteum, MapMan bin assignment (PLAZA 5.0)

Identifier: 15.3.3.1.1
Parent bin: RNA biosynthesis > RNA polymerase II-dependent transcription > transcription initiation > TFIIa basal transcription factor heterodimer

Genes assigned to this bin (1):
- SEGI_10054
